L-proline biosynthesis in Flavobacterium franklandianum

Class: Amino-acid biosynthesis. Proteins placed by automatic annotation (unreviewed entries).

Sub-pathway: L-glutamate 5-semialdehyde from L-glutamate
Step 1 of 2: glutamate 5-kinase (EC 2.7.2.11). Genes: proB (FNW17_07040, A0A553CMB5)
  L-glutamate + ATP = L-glutamyl 5-phosphate + ADP [RHEA:14877]
Step 2 of 2: glutamate-5-semialdehyde dehydrogenase (EC 1.2.1.41). Genes: proA (FNW17_07045, A0A553CM84)
  L-glutamate 5-semialdehyde + phosphate + NADP(+) = L-glutamyl 5-phosphate + NADPH + H(+) [RHEA:19541]

Sub-pathway: L-proline from L-glutamate 5-semialdehyde
Step 1 of 1: pyrroline-5-carboxylate reductase (EC 1.5.1.2). Genes: proC (FNW17_00095, A0A553CSZ2)
  L-proline + NAD(+) = (S)-1-pyrroline-5-carboxylate + NADH + 2 H(+) [RHEA:14105]
  L-proline + NADP(+) = (S)-1-pyrroline-5-carboxylate + NADPH + 2 H(+) [RHEA:14109]

Not placed at a step:
Other members. Genes: rocD (FNW17_11980, A0A553C838)
